Glycine biosynthesis in Ulvibacter litoralis

Class: Amino-acid biosynthesis. Proteins placed by automatic annotation (unreviewed entries).

Sub-pathway: glycine from L-serine
Step 1 of 1: glycine hydroxymethyltransferase (EC 2.1.2.1). Genes: glyA (SAMN05421855_10538, A0A1G7I0W8)
  (6R)-5,10-methylene-5,6,7,8-tetrahydrofolate + glycine + H2O = (6S)-5,6,7,8-tetrahydrofolate + L-serine [RHEA:15481]
